A KEGG organism pathway
Organism: Pseudoalteromonas rubra (Prokaryotes > Bacteria > other Gammaproteobacteria > Pseudoalteromonas)
The steps and any description are KEGG's general ones. This genome's genes are matched to them by orthology.

[Genes]
- AT705_04335: DNA polymerase III subunit epsilon [K02342; EC 2.7.7.7]
- AT705_07245: DNA polymerase III subunit epsilon [K02342; EC 2.7.7.7]
- AT705_09415: DNA polymerase III subunit epsilon [K02342; EC 2.7.7.7]
- dnaE (AT705_19125): DNA polymerase III subunit alpha [K02337; EC 2.7.7.7]
- AT705_04820: AAA family ATPase [K02343; EC 2.7.7.7]
- AT705_04610: hypothetical protein [K02341; EC 2.7.7.7]
- AT705_06865: DNA polymerase III subunit delta [K02340; EC 2.7.7.7]
- AT705_15255: DNA polymerase III subunit chi [K02339; EC 2.7.7.7]
- AT705_12170: DNA polymerase III subunit beta [K02338; EC 2.7.7.7]
- AT705_13340: replicative DNA helicase [K02314; EC 5.6.2.3]
- dnaG (AT705_14875): DNA primase [K02316; EC 2.7.7.101]
- AT705_13915: single-stranded DNA-binding protein [K03111]
- AT705_07250: ribonuclease H [K03469; EC 3.1.26.4]
- rnhB (AT705_19120): ribonuclease HII [K03470; EC 3.1.26.4]
- AT705_10500: DNA polymerase I [K02335; EC 2.7.7.7]
- ligA (AT705_16445): aromatic ring-opening dioxygenase LigA [K01972; EC 6.5.1.2]

Name of this pathway: DNA replication - Pseudoalteromonas rubra
KEGG pathway prr03030
Class: Genetic Information Processing > Replication and repair
